Organism: Mimulus guttatus
Source: PlantRegMap
Method: promoter scan with the factor's binding motif, no further support

Genes with the motif in their promoter (1014):
Migut.A00052, Migut.A00072, Migut.A00096, Migut.A00099, Migut.A00139, Migut.A00166, Migut.A00199, Migut.A00268, Migut.A00458, Migut.A00525, Migut.A00561, Migut.A00578, Migut.A00600, Migut.A00648, Migut.A00652, Migut.A00695, Migut.A00721, Migut.A00911, Migut.A00918, Migut.A00928, Migut.A00969, Migut.A01016, Migut.B00045, Migut.B00051, Migut.B00064,
Migut.B00078, Migut.B00081, Migut.B00176, Migut.B00206, Migut.B00213, Migut.B00221, Migut.B00289, Migut.B00357, Migut.B00387, Migut.B00390, Migut.B00410, Migut.B00423, Migut.B00436, Migut.B00451, Migut.B00513, Migut.B00551, Migut.B00567, Migut.B00569, Migut.B00659, Migut.B00717, Migut.B00720, Migut.B00740, Migut.B00744, Migut.B00758, Migut.B00803,
Migut.B00827, Migut.B00841, Migut.B00882, Migut.B00988, Migut.B00989, Migut.B01003, Migut.B01011, Migut.B01014, Migut.B01022, Migut.B01049, Migut.B01066, Migut.B01071, Migut.B01076, Migut.B01094, Migut.B01161, Migut.B01256, Migut.B01280, Migut.B01282, Migut.B01289, Migut.B01324, Migut.B01336, Migut.B01388, Migut.B01451, Migut.B01479, Migut.B01488,
Migut.B01490, Migut.B01504, Migut.B01541, Migut.B01542, Migut.B01550, Migut.B01626, Migut.B01670, Migut.B01679, Migut.B01680, Migut.B01681, Migut.B01692, Migut.B01700, Migut.B01713, Migut.B01760, Migut.B01783, Migut.B01802, Migut.B01805, Migut.B01817, Migut.B01824, Migut.B01841, Migut.B01910, Migut.B01913, Migut.B01915, Migut.C00032, Migut.C00065,
Migut.C00066, Migut.C00133, Migut.C00137, Migut.C00145, Migut.C00147, Migut.C00219, Migut.C00277, Migut.C00330, Migut.C00357, Migut.C00368, Migut.C00410, Migut.C00430, Migut.C00454, Migut.C00468, Migut.C00548, Migut.C00575, Migut.C00582, Migut.C00602, Migut.C00616, Migut.C00622, Migut.C00629, Migut.C00679, Migut.C00688, Migut.C00714, Migut.C00716,
Migut.C00734, Migut.C00741, Migut.C00774, Migut.C00776, Migut.C00801, Migut.C00809, Migut.C00810, Migut.C00821, Migut.C00854, Migut.C00903, Migut.C00923, Migut.C00952, Migut.C00988, Migut.C01001, Migut.C01012, Migut.C01015, Migut.C01016, Migut.C01074, Migut.C01123, Migut.C01142, Migut.C01151, Migut.C01201, Migut.C01268, Migut.C01269, Migut.C01286,
Migut.C01287, Migut.C01341, Migut.C01344, Migut.C01407, Migut.C01412, Migut.D00044, Migut.D00068, Migut.D00079, Migut.D00111, Migut.D00154, Migut.D00162, Migut.D00211, Migut.D00220, Migut.D00245, Migut.D00265, Migut.D00282, Migut.D00283, Migut.D00300, Migut.D00301, Migut.D00375, Migut.D00390, Migut.D00421, Migut.D00553, Migut.D00571, Migut.D00597,
Migut.D00600, Migut.D00601, Migut.D00660, Migut.D00694, Migut.D00723, Migut.D00801, Migut.D00822, Migut.D00859, Migut.D00874, Migut.D00905, Migut.D00906, Migut.D00907, Migut.D00969, Migut.D01052, Migut.D01095, Migut.D01117, Migut.D01123, Migut.D01134, Migut.D01135, Migut.D01198, Migut.D01208, Migut.D01238, Migut.D01263, Migut.D01276, Migut.D01318,
Migut.D01538, Migut.D01559, Migut.D01648, Migut.D01708, Migut.D01722, Migut.D01727, Migut.D01810, Migut.D01817, Migut.D01827, Migut.D01836, Migut.D01841, Migut.D01882, Migut.D01893, Migut.D01900, Migut.D01923, Migut.D01961, Migut.D01983, Migut.D02087, Migut.D02116, Migut.D02133, Migut.D02247, Migut.D02297, Migut.D02303, Migut.D02338, Migut.D02340,
Migut.D02366, Migut.D02404, Migut.D02415, Migut.D02423, Migut.D02424, Migut.D02430, Migut.D02439, Migut.D02488, Migut.D02502, Migut.E00005, Migut.E00019, Migut.E00023, Migut.E00109, Migut.E00110, Migut.E00123, Migut.E00182, Migut.E00199, Migut.E00206, Migut.E00212, Migut.E00235, Migut.E00269, Migut.E00286, Migut.E00309, Migut.E00325, Migut.E00336,
Migut.E00362, Migut.E00404, Migut.E00410, Migut.E00413, Migut.E00422, Migut.E00453, Migut.E00502, Migut.E00569, Migut.E00580, Migut.E00641, Migut.E00684, Migut.E00771, Migut.E00809, Migut.E00858, Migut.E00879, Migut.E00885, Migut.E00904, Migut.E00905, Migut.E00931, Migut.E00936, Migut.E00968, Migut.E01022, Migut.E01033, Migut.E01060, Migut.E01093,
Migut.E01102, Migut.E01104, Migut.E01237, Migut.E01271, Migut.E01295, Migut.E01386, Migut.E01393, Migut.E01459, Migut.E01495, Migut.E01497, Migut.E01502, Migut.E01505, Migut.E01680, Migut.E01706, Migut.E01710, Migut.E01712, Migut.E01752, Migut.E01768, Migut.E01778, Migut.E01786, Migut.F00042, Migut.F00074, Migut.F00087, Migut.F00089, Migut.F00090,
Migut.F00108, Migut.F00175, Migut.F00176, Migut.F00207, Migut.F00230, Migut.F00259, Migut.F00270, Migut.F00296, Migut.F00298, Migut.F00306, Migut.F00337, Migut.F00338, Migut.F00342, Migut.F00349, Migut.F00356, Migut.F00374, Migut.F00388, Migut.F00389, Migut.F00413, Migut.F00434, Migut.F00500, Migut.F00501, Migut.F00503, Migut.F00568, Migut.F00577,
Migut.F00588, Migut.F00590, Migut.F00606, Migut.F00658, Migut.F00672, Migut.F00676, Migut.F00699, Migut.F00704, Migut.F00712, Migut.F00754, Migut.F00776, Migut.F00795, Migut.F00808, Migut.F00809, Migut.F00852, Migut.F00869, Migut.F00906, Migut.F00927, Migut.F00931, Migut.F01015, Migut.F01024, Migut.F01037, Migut.F01085, Migut.F01087, Migut.F01103,
Migut.F01148, Migut.F01196, Migut.F01231, Migut.F01235, Migut.F01236, Migut.F01241, Migut.F01244, Migut.F01275, Migut.F01290, Migut.F01323, Migut.F01350, Migut.F01394, Migut.F01417, Migut.F01426, Migut.F01500, Migut.F01627, Migut.F01687, Migut.F01760, Migut.F01767, Migut.F01790, Migut.F01808, Migut.F01818, Migut.F01842, Migut.F01847, Migut.F01848,
Migut.F01852, Migut.F01865, Migut.F01899, Migut.F01930, Migut.F01951, Migut.F01973, Migut.F01977, Migut.F01995, Migut.F02010, Migut.F02110, Migut.G00027, Migut.G00056, Migut.G00061, Migut.G00125, Migut.G00132, Migut.G00166, Migut.G00212, Migut.G00264, Migut.G00265, Migut.G00314, Migut.G00343, Migut.G00357, Migut.G00396, Migut.G00402, Migut.G00414,
Migut.G00418, Migut.G00468, Migut.G00481, Migut.G00536, Migut.G00585, Migut.G00618, Migut.G00622, Migut.G00719, Migut.G00726, Migut.G00754, Migut.G00758, Migut.G00805, Migut.G00811, Migut.G00945, Migut.G00966, Migut.G00968, Migut.G00984, Migut.G00985, Migut.G01021, Migut.G01035, Migut.G01066, Migut.G01072, Migut.G01081, Migut.G01142, Migut.G01232,
Migut.G01251, Migut.G01274, Migut.G01314, Migut.H00031, Migut.H00050, Migut.H00055, Migut.H00064, Migut.H00075, Migut.H00094, Migut.H00106, Migut.H00120, Migut.H00121, Migut.H00127, Migut.H00133, Migut.H00144, Migut.H00145, Migut.H00157, Migut.H00158, Migut.H00185, Migut.H00246, Migut.H00293, Migut.H00311, Migut.H00326, Migut.H00373, Migut.H00394,
Migut.H00431, Migut.H00437, Migut.H00438, Migut.H00449, Migut.H00465, Migut.H00475, Migut.H00520, Migut.H00524, Migut.H00534, Migut.H00556, Migut.H00561, Migut.H00613, Migut.H00646, Migut.H00656, Migut.H00665, Migut.H00699, Migut.H00712, Migut.H00724, Migut.H00747, Migut.H00755, Migut.H00822, Migut.H00825, Migut.H00889, Migut.H00910, Migut.H00911,
Migut.H00950, Migut.H01007, Migut.H01015, Migut.H01017, Migut.H01018, Migut.H01019, Migut.H01033, Migut.H01114, Migut.H01115, Migut.H01125, Migut.H01160, Migut.H01189, Migut.H01191, Migut.H01213, Migut.H01218, Migut.H01219, Migut.H01245, Migut.H01340, Migut.H01375, Migut.H01385, Migut.H01495, Migut.H01498, Migut.H01523, Migut.H01536, Migut.H01538,
Migut.H01621, Migut.H01647, Migut.H01693, Migut.H01714, Migut.H01718, Migut.H01738, Migut.H01739, Migut.H01782, Migut.H01853, Migut.H01875, Migut.H01899, Migut.H01904, Migut.H01914, Migut.H01915, Migut.H01925, Migut.H01968, Migut.H01983, Migut.H01985, Migut.H02000, Migut.H02048, Migut.H02060, Migut.H02065, Migut.H02069, Migut.H02075, Migut.H02087,
Migut.H02133, Migut.H02142, Migut.H02174, Migut.H02183, Migut.H02197, Migut.H02231, Migut.H02316, Migut.H02329, Migut.H02382, Migut.H02412, Migut.H02413, Migut.H02444, Migut.H02451, Migut.H02470, Migut.H02517, Migut.H02531, Migut.I00020, Migut.I00033, Migut.I00044, Migut.I00113, Migut.I00118, Migut.I00254, Migut.I00304, Migut.I00326, Migut.I00366,
Migut.I00404, Migut.I00434, Migut.I00455, Migut.I00472, Migut.I00503, Migut.I00521, Migut.I00554, Migut.I00555, Migut.I00557, Migut.I00627, Migut.I00642, Migut.I00674, Migut.I00717, Migut.I00746, Migut.I00761, Migut.I00766, Migut.I00878, Migut.I00884, Migut.I00900, Migut.I00923, Migut.I00945, Migut.I00956, Migut.I00973, Migut.I01000, Migut.I01022,
Migut.I01031, Migut.I01062, Migut.I01084, Migut.I01106, Migut.J00012, Migut.J00026, Migut.J00094, Migut.J00101, Migut.J00105, Migut.J00122, Migut.J00136, Migut.J00162, Migut.J00265, Migut.J00266, Migut.J00268, Migut.J00312, Migut.J00315, Migut.J00350, Migut.J00358, Migut.J00409, Migut.J00412, Migut.J00438, Migut.J00458, Migut.J00471, Migut.J00473,
Migut.J00496, Migut.J00522, Migut.J00546, Migut.J00548, Migut.J00551, Migut.J00574, Migut.J00598, Migut.J00619, Migut.J00620, Migut.J00727, Migut.J00752, Migut.J00755, Migut.J00756, Migut.J00773, Migut.J00799, Migut.J00800, Migut.J00853, Migut.J00854, Migut.J00879, Migut.J00886, Migut.J00928, Migut.J00964, Migut.J00995, Migut.J01025, Migut.J01061,
Migut.J01062, Migut.J01080, Migut.J01083, Migut.J01197, Migut.J01218, Migut.J01325, Migut.J01329, Migut.J01332, Migut.J01416, Migut.J01457, Migut.J01469, Migut.J01523, Migut.J01584, Migut.J01624, Migut.J01643, Migut.J01688, Migut.J01728, Migut.J01734, Migut.J01739, Migut.J01759, Migut.J01763, Migut.J01772, Migut.J01811, Migut.J01829, Migut.J01841,
Migut.K00043, Migut.K00094, Migut.K00115, Migut.K00118, Migut.K00190, Migut.K00192, Migut.K00279, Migut.K00326, Migut.K00354, Migut.K00384, Migut.K00398, Migut.K00404, Migut.K00422, Migut.K00449, Migut.K00502, Migut.K00506, Migut.K00522, Migut.K00526, Migut.K00532, Migut.K00543, Migut.K00559, Migut.K00565, Migut.K00580, Migut.K00605, Migut.K00709,
Migut.K00742, Migut.K00755, Migut.K00827, Migut.K00908, Migut.K00957, Migut.K00961, Migut.K00962, Migut.K00965, Migut.K00969, Migut.K01009, Migut.K01041, Migut.K01043, Migut.K01047, Migut.K01071, Migut.K01082, Migut.K01108, Migut.K01190, Migut.K01234, Migut.K01247, Migut.K01261, Migut.K01319, Migut.K01341, Migut.K01342, Migut.K01343, Migut.K01344,
Migut.K01348, Migut.K01360, Migut.K01372, Migut.K01386, Migut.K01425, Migut.K01510, Migut.L00027, Migut.L00034, Migut.L00067, Migut.L00172, Migut.L00317, Migut.L00319, Migut.L00335, Migut.L00401, Migut.L00442, Migut.L00465, Migut.L00468, Migut.L00495, Migut.L00518, Migut.L00526, Migut.L00546, Migut.L00557, Migut.L00587, Migut.L00680, Migut.L00753,
Migut.L00772, Migut.L00836, Migut.L00849, Migut.L00851, Migut.L00862, Migut.L00924, Migut.L01047, Migut.L01115, Migut.L01121, Migut.L01141, Migut.L01182, Migut.L01195, Migut.L01199, Migut.L01261, Migut.L01289, Migut.L01323, Migut.L01329, Migut.L01366, Migut.L01367, Migut.L01376, Migut.L01443, Migut.L01454, Migut.L01461, Migut.L01471, Migut.L01520,
Migut.L01523, Migut.L01535, Migut.L01555, Migut.L01578, Migut.L01588, Migut.L01627, Migut.L01632, Migut.L01647, Migut.L01648, Migut.L01649, Migut.L01650, Migut.L01652, Migut.L01696, Migut.L01721, Migut.L01740, Migut.L01754, Migut.L01856, Migut.L01859, Migut.L01878, Migut.L01883, Migut.L01888, Migut.L01915, Migut.L01977, Migut.L01978, Migut.L01983,
Migut.L01991, Migut.M00075, Migut.M00105, Migut.M00110, Migut.M00127, Migut.M00129, Migut.M00141, Migut.M00159, Migut.M00187, Migut.M00253, Migut.M00264, Migut.M00300, Migut.M00322, Migut.M00377, Migut.M00393, Migut.M00401, Migut.M00416, Migut.M00441, Migut.M00459, Migut.M00466, Migut.M00483, Migut.M00529, Migut.M00538, Migut.M00577, Migut.M00597,
Migut.M00617, Migut.M00638, Migut.M00643, Migut.M00646, Migut.M00709, Migut.M00716, Migut.M00726, Migut.M00788, Migut.M00798, Migut.M00821, Migut.M00908, Migut.M00939, Migut.M00984, Migut.M01009, Migut.M01028, Migut.M01032, Migut.M01036, Migut.M01090, Migut.M01127, Migut.M01128, Migut.M01130, Migut.M01143, Migut.M01152, Migut.M01153, Migut.M01180,
Migut.M01181, Migut.M01196, Migut.M01197, Migut.M01202, Migut.M01297, Migut.M01299, Migut.M01312, Migut.M01462, Migut.M01468, Migut.M01476, Migut.M01481, Migut.M01482, Migut.M01488, Migut.M01496, Migut.M01515, Migut.M01524, Migut.M01585, Migut.M01597, Migut.M01608, Migut.M01633, Migut.M01668, Migut.M01709, Migut.M01786, Migut.M01814, Migut.M01842,
Migut.M01969, Migut.M01982, Migut.M01983, Migut.M01988, Migut.M02000, Migut.N00041, Migut.N00045, Migut.N00074, Migut.N00126, Migut.N00154, Migut.N00256, Migut.N00259, Migut.N00290, Migut.N00306, Migut.N00324, Migut.N00336, Migut.N00348, Migut.N00392, Migut.N00408, Migut.N00416, Migut.N00469, Migut.N00492, Migut.N00503, Migut.N00528, Migut.N00544,
Migut.N00600, Migut.N00601, Migut.N00607, Migut.N00615, Migut.N00647, Migut.N00665, Migut.N00701, Migut.N00721, Migut.N00757, Migut.N00778, Migut.N00781, Migut.N00795, Migut.N00812, Migut.N00853, Migut.N00881, Migut.N00924, Migut.N00971, Migut.N00975, Migut.N01007, Migut.N01033, Migut.N01064, Migut.N01079, Migut.N01133, Migut.N01186, Migut.N01237,
Migut.N01261, Migut.N01323, Migut.N01330, Migut.N01331, Migut.N01353, Migut.N01388, Migut.N01405, Migut.N01457, Migut.N01461, Migut.N01464, Migut.N01476, Migut.N01485, Migut.N01500, Migut.N01533, Migut.N01539, Migut.N01545, Migut.N01556, Migut.N01599, Migut.N01636, Migut.N01653, Migut.N01660, Migut.N01661, Migut.N01675, Migut.N01689, Migut.N01750,
Migut.N01753, Migut.N01756, Migut.N01757, Migut.N01765, Migut.N01824, Migut.N01874, Migut.N01900, Migut.N01971, Migut.N01991, Migut.N02009, Migut.N02051, Migut.N02052, Migut.N02133, Migut.N02166, Migut.N02192, Migut.N02248, Migut.N02259, Migut.N02267, Migut.N02273, Migut.N02293, Migut.N02363, Migut.N02396, Migut.N02421, Migut.N02445, Migut.N02462,
Migut.N02509, Migut.N02525, Migut.N02535, Migut.N02551, Migut.N02559, Migut.N02568, Migut.N02588, Migut.N02630, Migut.N02638, Migut.N02707, Migut.N02732, Migut.N02737, Migut.N02738, Migut.N02760, Migut.N02824, Migut.N02841, Migut.N02845, Migut.N02859, Migut.N02866, Migut.N02919, Migut.N02952, Migut.N02961, Migut.N02972, Migut.N02976, Migut.N02991,
Migut.N03041, Migut.N03099, Migut.N03136, Migut.N03162, Migut.N03183, Migut.N03187, Migut.N03191, Migut.N03296, Migut.N03365, Migut.N03366, Migut.N03376, Migut.O00033, Migut.O00034, Migut.O00043, Migut.O00056, Migut.O00064, Migut.O00125, Migut.O00162, Migut.O00182, Migut.O00195, Migut.O00300, Migut.O00320, Migut.O00364, Migut.O00444, Migut.O00472,
Migut.O00556, Migut.O00574, Migut.O00606, Migut.O00620, Migut.O00663, Migut.O00746, Migut.O00762, Migut.O00798, Migut.O00834, Migut.O00868, Migut.O00899, Migut.O00904, Migut.O00977, Migut.O00978

Regulon: Migut.A00486 targets
